# Yersinia pestis

Carbohydrate-active enzymes of this genome, by CAZy family (locus or protein name [GenBank protein]).
Taxonomy ID: 632
Lineage: cellular organisms; Bacteria; Pseudomonadati; Pseudomonadota; Gammaproteobacteria; Enterobacterales; Yersiniaceae; Yersinia; Yersinia pseudotuberculosis complex
Glycoside Hydrolases (GH) in 38 proteins; GlycosylTransferases (GT) in 34 proteins; Polysaccharide Lyases (PL) in 7 proteins; Carbohydrate Esterases (CE) in 6 proteins; Auxiliary Activitys (AA) in 1 proteins; Carbohydrate-Binding Modules (CBM) in 9 proteins

GH1
  LDH64_12510 [UUD77014.1]
GH2
  LDH64_06670 [UUD79647.1]
GH3
  LDH64_15840 [UUD77595.1]
  LDH64_06490 (NagZ) [UUD79615.1]
  LDH64_03590 [UUD79099.1]
GH4
  LDH64_01045 [UUD78658.1]
GH5
  LDH64_14970 [UUD77436.1]
GH13
  LDH64_00085 [UUD78491.1]
  LDH64_19525 (TreC) [UUD78241.1]
GH23
  LDH64_16655 (SltY) [UUD77739.1]
  LDH64_14755 (MltC) [UUD77402.1]
  LDH64_07075 [UUD79720.1]
  LDH64_04490 (MltF) [UUD79255.1]
GH23+CBM50+CBM50
  LDH64_13520 (MltD) [UUD77187.1]
GH24
  LDH64_09005 [UUD80064.1]
GH31
  LDH64_14210 [UUD77304.1]
GH36
  LDH64_10910 [UUD76721.1]
GH42
  LDH64_14230 [UUD77308.1]
GH53
  LDH64_14235 [UUD77309.1]
GH73
  LDH64_10505 (FlgJ) [UUD80321.1]
GH77
  LDH64_00845 (MalQ) [UUD78620.1]
GH94
  LDH64_15870 [UUD77601.1]
GH102
  LDH64_13820 (MltA) [UUD77239.1]
GH103
  LDH64_05560 (MltB) [UUD79445.1]
  LDH64_09090 [UUD80079.1]
GH105
  LDH64_14170 [UUD77296.1]
GH130
  LDH64_08380 [UUD79956.1]
GH154
  LDH64_14185 [UUD77299.1]
GH192
  LDH64_15880 [UUD77603.1]
GHnc
  LDH64_11445 [UUD76821.1]
  LDH64_11430 [UUD76818.1]
  LDH64_14815 [UUD77411.1]
  LDH64_14840 [UUD77415.1]
  LDH64_06430 (MltG) [UUD79604.1]
GT1
  LDH64_09585 [UUD80170.1]
GT2
  LDH64_20375 [UUD78389.1]
  LDH64_01135 [UUD78676.1]
  LDH64_03300 [UUD79051.1]
  LDH64_09595 [UUD80172.1]
  LDH64_09750 (PgaC) [UUD80199.1]
  LDH64_03335 [UUD79056.1]
  LDH64_07165 (ArnC) [UUD79735.1]
GT4
  LDH64_03315 [UUD79053.1]
  LDH64_03305 [UUD79052.1]
GT5
  LDH64_00790 (GlgA) [UUD78611.1]
GT9
  LDH64_16825 (RfaQ) [UUD77767.1]
  LDH64_20360 (RfaF) [UUD78387.1]
  LDH64_20365 (RfaC) [UUD78388.1]
  LDH64_01130 [UUD78675.1]
GT19
  LDH64_13655 (LpxB) [UUD77206.1]
GT25
  LDH64_11900 [UUD76902.1]
GT26
  LDH64_01980 (RffM) [UUD78819.1]
GT28
  LDH64_16155 (MurG) [UUD77651.1]
GT30
  LDH64_20370 (WaaA) [UUD80538.1]
GT35
  LDH64_00795 (GlgP) [UUD78612.1]
GT41
  LDH64_02655 [UUD78931.1]
GT51
  LDH64_18520 (MrcB) [UUD78058.1]
  LDH64_19320 (MtgA) [UUD78203.1]
  LDH64_00935 (MrcA) [UUD78638.1]
  LDH64_03665 (PbpC) [UUD79112.1]
GT56
  LDH64_01970 [UUD78817.1]
GT60
  LDH64_05585 [UUD79450.1]
GT83
  LDH64_07180 (ArnT) [UUD79738.1]
GT108
  LDH64_08375 [UUD79955.1]
GT119
  LDH64_03815 (MrdB) [UUD79139.1]
  LDH64_16160 (FtsW) [UUD77652.1]
GT120
  LDH64_01975 (WzyE) [UUD78818.1]
GT121
  LDH64_16820 [UUD77766.1]
PL2
  LDH64_00505 [UUD78560.1]
  LDH64_07010 [UUD79707.1]
PL8
  LDH64_14095 [UUD77282.1]
PL17
  LDH64_18925 [UUD78131.1]
PL22
  LDH64_06960 (OgL) [UUD79697.1]
PL38
  LDH64_18895 [UUD78125.1]
  LDH64_18920 [UUD78130.1]
CE4
  LDH64_04050 [UUD80362.1]
CE4+GH153
  LDH64_09755 (PgaB) [UUD80200.1]
CE8
  LDH64_16790 [UUD77761.1]
CE9
  LDH64_14160 (NagA) [UUD77294.1]
  LDH64_03955 (NagA) [UUD79160.1]
CE11
  LDH64_16125 (LpxC) [UUD80485.1]
AA10
  LDH64_02750 [UUD78950.1]
CBM12
  LDH64_17345 [UUD77861.1]
CBM32
  LDH64_00510 [UUD78561.1]
CBM34+GH13
  LDH64_02860 (MalZ) [UUD78970.1]
CBM48+GH13
  LDH64_00775 (GlgB) [UUD78608.1]
  LDH64_00780 (GlgX) [UUD78609.1]
CBM50
  LDH64_18315 (NlpD) [UUD78022.1]
  LDH64_09195 (MepM) [UUD80098.1]
CBM50+CBM50
  LDH64_17045 (AmiB) [UUD77808.1]